MapMan bin: Protein biosynthesis > organelle machinery > plastidial ribosome > small ribosomal subunit proteome > component psPSRP2
Species: Brassica rapa
Database: MapMan bin assignment (PLAZA 5.0)
Identifier: 17.7.2.2.22
Parent bin: Protein biosynthesis > organelle machinery > plastidial ribosome > small ribosomal subunit proteome

Genes assigned to this bin (2):
- BraA09t39984Z
- BraA09t39986Z
